A KEGG organism pathway
Organism: Desulfitobacterium dehalogenans (Prokaryotes > Bacteria > Clostridia > Desulfitobacterium)
Derived from the reference map by orthology, which does not show that the pathway is active here.

Reaction sequence 1 (genes listed for only part of it):
1) CO2 + D-Ribulose 1,5-bisphosphate => 3-Phospho-D-glycerate. Reaction R00024. No gene is listed for this step.
2) 3-Phospho-D-glycerate => 3-Phospho-D-glyceroyl phosphate. ATP + 3-Phospho-D-glycerate <=> ADP + 3-Phospho-D-glyceroyl phosphate (R01512, EC 2.7.2.3). Catalysed by phosphoglycerate kinase: Desde_4033.
3) 3-Phospho-D-glyceroyl phosphate => D-Glyceraldehyde 3-phosphate. D-Glyceraldehyde 3-phosphate + Orthophosphate + NAD+ <=> 3-Phospho-D-glyceroyl phosphate + NADH + H+ (R01061, EC 1.2.1.12). Catalysed by glyceraldehyde 3-phosphate dehydrogenase (phosphorylating): Desde_2214, Desde_2239.
4) D-Glyceraldehyde 3-phosphate <=> Glycerone phosphate (R01015, EC 5.3.1.1). Catalysed by triosephosphate isomerase (TIM): Desde_4032.
5) D-Glyceraldehyde 3-phosphate + Glycerone phosphate => D-Fructose 1,6-bisphosphate. D-Fructose 1,6-bisphosphate <=> Glycerone phosphate + D-Glyceraldehyde 3-phosphate (R01068, EC 4.1.2.13). Catalysed by fructose-bisphosphate aldolase, class II: Desde_4151.
6) D-Fructose 1,6-bisphosphate => D-Fructose 6-phosphate. D-Fructose 1,6-bisphosphate + H2O <=> D-Fructose 6-phosphate + Orthophosphate (R00762, EC 3.1.3.11). Catalysed by fructose-1,6-bisphosphatase II: Desde_4149.
7) D-Fructose 6-phosphate + D-Glyceraldehyde 3-phosphate <=> D-Erythrose 4-phosphate + D-Xylulose 5-phosphate (R01067, EC 2.2.1.1). Catalysed by transketolase: Desde_4056, Desde_4057.
8) D-Erythrose 4-phosphate + Glycerone phosphate => Sedoheptulose 1,7-bisphosphate. Sedoheptulose 1,7-bisphosphate <=> Glycerone phosphate + D-Erythrose 4-phosphate (R01829, EC 4.1.2.13). Catalysed by fructose-bisphosphate aldolase, class II: Desde_4151.
9) From the product of step 7: D-Erythrose 4-phosphate + D-Fructose 6-phosphate => Sedoheptulose 7-phosphate + D-Glyceraldehyde 3-phosphate. Sedoheptulose 7-phosphate + D-Glyceraldehyde 3-phosphate <=> D-Erythrose 4-phosphate + D-Fructose 6-phosphate (R08575, EC 2.2.1.2). Catalysed by transaldolase: Desde_4150.
10) From the product of step 8: Sedoheptulose 1,7-bisphosphate => Sedoheptulose 7-phosphate. Reaction R01845. No gene is listed for this step.
11) Sedoheptulose 7-phosphate + D-Glyceraldehyde 3-phosphate <=> D-Ribose 5-phosphate + D-Xylulose 5-phosphate (R01641, EC 2.2.1.1). Catalysed by transketolase: Desde_4056, Desde_4057.
12) D-Ribose 5-phosphate <=> D-Ribulose 5-phosphate (R01056, EC 5.3.1.6). Catalysed by ribose 5-phosphate isomerase B: Desde_4141.
13) From the product of step 11: D-Xylulose 5-phosphate => D-Ribulose 5-phosphate. D-Ribulose 5-phosphate <=> D-Xylulose 5-phosphate (R01529, EC 5.1.3.1). Catalysed by ribulose-phosphate 3-epimerase: Desde_3301.
14) D-Ribulose 5-phosphate => D-Ribulose 1,5-bisphosphate. Reaction R01523. No gene is listed for this step.

Further reactions:
- Pyruvate => Phosphoenolpyruvate. ATP + Pyruvate + Orthophosphate <=> AMP + Phosphoenolpyruvate + Diphosphate (R00206, EC 2.7.9.1). Catalysed by pyruvate, orthophosphate dikinase: Desde_3617.
- Oxaloacetate => Phosphoenolpyruvate. ATP + Oxaloacetate <=> ADP + Phosphoenolpyruvate + CO2 (R00341, EC 4.1.1.49). Catalysed by phosphoenolpyruvate carboxykinase (ATP): Desde_1020.

The pathway described above: Carbon fixation in photosynthetic organisms - Desulfitobacterium dehalogenans
KEGG pathway ddh00710
Class: Metabolism > Energy metabolism
